One subsystem of AGORA2 Turicimonas muris YL45, a genome-scale metabolic model of Turicimonas muris YL45, version 2.01: 3 reactions and 2 genes.

1. 6, 7-Dihydropteridine Reductase, EC 1.5.1.34
   6,7-dihydrobiopterin + H+ + NADH => NAD+ + 5,6,7,8-tetrahydrobiopterin  (cytosol)
   Genes: ADH67_RS10465

2. GTP Cyclohydrolase I, EC 3.5.4.16
   GTP + H2O => 7,8-dihydroneopterin 3-triphosphate(4-) + Formate + H+  (cytosol)
   Genes: ADH67_RS03435

3. NADPH:6, 7-Dihydropteridine Oxidoreductase Ec:1.5.1.34
   6,7-dihydrobiopterin + H+ + NADPH => NADP+ + 5,6,7,8-tetrahydrobiopterin  (cytosol)
   Genes: ADH67_RS10465

Genes: ADH67_RS10465, ADH67_RS03435

Subsystem: Tetrahydrobiopterin metabolism